superpathway of ammonia assimilation (plants)

Organism: Mimulus guttatus
Source: MguttatusCyc enzyme list, placed on PMN pathways by enzyme name (computationally predicted pathway/genome database)

Identifier: PWY-3282
Synonyms: GS/GOGAT pathway
Pathway class: Ammonia Assimilation
Sub-pathways: ammonia assimilation cycle II; ammonia assimilation cycle I
Evidence in the reference record: curator inference

Summary (from the reference record of this pathway):
The primary nitrogen assimilation routes in photosynthetic eukaryotes and prokaryotes are nitrogen fixation, nitrate assimilation, and ammonia assimilation. Ammonia is liberated by photorespiration, protein and amino acid metabolism, and the breakdown of nitrogen transport compounds. The rate of ammonia generation during photorespiration is about 10 times the rate of nitrate assimilation. The ammonia released from photorespiration is immediately re-assimilated via the ammonia assimilation cycle. The net result of this cycle is the conversion of one molecule of ammonia to one molecule of glutamate at the expense of one ATP molecule. The pathway includes two steps catalyzed by glutamine synthetase (GS) and glutamate synthase (also known as glutamine oxoglutarate aminotansferase or GOGAT), and thus is often referred to as the GS/GOGAT pathway. Two types of GOGAT are known in photosynthetic organisms - NADH-dependent, and ferredoxin-dependent. NADH-GOGAT is found in the nucleus of vascular plants, fungi, and diatoms. The ferredoxin-dependent enzyme is only found in Cyanobacteria and photosynthetic eukaryotes. Plants possess both enzymes. An NADPH-dependent version of GOGAT is found in non-photosynthetic bacteria and archaea (see ammonia assimilation cycle III).

Reaction steps:
[ammonia assimilation cycle II]
1. ammonium + L-glutamate + ATP => H+ + L-glutamine + ADP + phosphate (EC 6.3.1.2; GLUTAMINESYN-RXN)
   enzyme: glutamine synthetase, encoded by Migut.L01723, Migut.K00920, Migut.G00254, Migut.H02226, Migut.N00140, Migut.D01194
2. 2-oxoglutarate + L-glutamine + 2 reduced ferredoxin [iron-sulfur] cluster + 2 H+ => 2 L-glutamate + 2 oxidized ferredoxin [iron-sulfur] cluster (EC 1.4.7.1; GLUTAMATE-SYNTHASE-FERREDOXIN-RXN)
   enzyme: glutamate dehydrogenase (ferredoxin), encoded by Migut.J01662
[L-glutamate biosynthesis IV]
3. L-glutamine + 2-oxoglutarate + NADH + H+ => 2 L-glutamate + NAD+ (EC 1.4.1.14; GLUTAMATE-SYNTHASE-NADH-RXN)
   enzyme: glutamate synthase, encoded by Migut.F00228

Genes (8): Migut.L01723, Migut.K00920, Migut.G00254, Migut.H02226, Migut.N00140, Migut.D01194, Migut.J01662, Migut.F00228
